A KEGG organism pathway
Organism: Gallibacterium anatis (Prokaryotes > Bacteria > other Gammaproteobacteria > Gallibacterium)
The steps and any description are KEGG's general ones. This genome's genes are matched to them by orthology.

[Reactions]
* 5-Oxopentanoate <=> Glutarate. 5-Oxopentanoate + NAD+ + H2O <=> Glutarate + NADH + H+ (R02401, EC 1.2.1.20). Catalysed by succinate-semialdehyde dehydrogenase / glutarate-semialdehyde dehydrogenase: UMN179_01161.
* Crotonoyl-CoA => (S)-3-Hydroxybutanoyl-CoA. (S)-3-Hydroxybutanoyl-CoA <=> Crotonoyl-CoA + H2O (R03026, EC 4.2.1.17). Catalysed by 3-hydroxyacyl-CoA dehydrogenase / enoyl-CoA hydratase / 3-hydroxybutyryl-CoA epimerase: UMN179_01473.
* (S)-3-Hydroxybutanoyl-CoA <=> Acetoacetyl-CoA. (S)-3-Hydroxybutanoyl-CoA + NAD+ <=> Acetoacetyl-CoA + NADH + H+ (R01975, EC 1.1.1.35). Catalysed by 3-hydroxyacyl-CoA dehydrogenase / enoyl-CoA hydratase / 3-hydroxybutyryl-CoA epimerase: UMN179_01473.
* L-Pipecolate => (S)-2,3,4,5-Tetrahydropyridine-2-carboxylate. (S)-2,3,4,5-Tetrahydropyridine-2-carboxylate <=> L-Pipecolate (R08414). Catalysed by L-pipecolate oxidase: UMN179_01970.
* L-2-Aminoadipate 6-semialdehyde <=> L-2-Aminoadipate (R13037). Catalysed by L-aminoadipate-semialdehyde dehydrogenase: UMN179_01968.
* L-2-Aminoadipate <=> 2-Oxoadipate. L-2-Aminoadipate + 2-Oxoglutarate <=> 2-Oxoadipate + L-Glutamate (R01939, EC 2.6.1.39). Catalysed by 2-aminoadipate transaminase: UMN179_01966.
* 2-Oxoadipate => (R)-2-Hydroxyglutarate. 2-Oxoadipate + Oxygen <=> (R)-2-Hydroxyglutarate + CO2 (R13011, EC 1.13.11.93). Catalysed by 2-oxoadipate dioxygenase/decarboxylase: UMN179_01967.
* (R)-2-Hydroxyglutarate <=> 2-Oxoglutarate (R13036, EC 1.1.-.-). Catalysed by (R)-2-hydroxyglutarate dehydrogenase: UMN179_00072.
* [Dihydrolipoyllysine-residue succinyltransferase] S-glutaryldihydrolipoyllysine => Glutaryl-CoA. Glutaryl-CoA + Enzyme N6-(dihydrolipoyl)lysine <=> CoA + [Dihydrolipoyllysine-residue succinyltransferase] S-glutaryldihydrolipoyllysine (R02571, EC 2.3.1.61). Catalysed by 2-oxoglutarate dehydrogenase E2 component (dihydrolipoamide succinyltransferase): UMN179_00395.
* Enzyme N6-(dihydrolipoyl)lysine => Enzyme N6-(lipoyl)lysine. Enzyme N6-(dihydrolipoyl)lysine + NAD+ <=> Enzyme N6-(lipoyl)lysine + NADH + H+ (R07618, EC 1.8.1.4). Catalysed by dihydrolipoyl dehydrogenase: UMN179_02185.
* 4-Trimethylammoniobutanal => 4-Trimethylammoniobutanoate. 4-Trimethylammoniobutanal + NAD+ + H2O <=> 4-Trimethylammoniobutanoate + NADH + H+ (R03283, EC 1.2.1.3). Catalysed by aldehyde dehydrogenase (NAD+): UMN179_01656.

Name of this pathway: Lysine degradation - Gallibacterium anatis
KEGG pathway gan00310
Class: Metabolism > Amino acid metabolism
